AMP biosynthesis via de novo pathway in Demequina lutea

Class: Purine metabolism. Proteins placed by automatic annotation (unreviewed entries).

Sub-pathway: AMP from IMP
Step 1 of 2: adenylosuccinate synthase (EC 6.3.4.4). Genes: purA (BKA03_000230, A0A7Z0CG83)
  IMP + L-aspartate + GTP = N(6)-(1,2-dicarboxyethyl)-AMP + GDP + phosphate + 2 H(+) [RHEA:15753]
